Organism: Setaria viridis
Source: MapMan bin assignment (PLAZA 5.0)

Genes assigned to this bin (1):
- LOC117837327 (protein TIC110, chloroplastic)

MapMan bin: Protein translocation > chloroplast > inner envelope TIC translocation system > translocation channel (Tic110)
Identifier: 23.1.3.2
Parent bin: Protein translocation > chloroplast > inner envelope TIC translocation system
